Organism: Halobacillus mangrovi. Proteins placed by automatic annotation (unreviewed entries).

Member: beta-ketoacyl-[acyl-carrier-protein] synthase III (EC 2.3.1.180); branched-chain beta-ketoacyl-[acyl-carrier-protein] synthase (EC 2.3.1.300). Genes: fabH (HM131_14770, A0A1W5ZXH8)
  malonyl-[ACP] + acetyl-CoA + H(+) = 3-oxobutanoyl-[ACP] + CO2 + CoA [RHEA:12080]
  2-methylpropanoyl-CoA + malonyl-[ACP] + H(+) = 4-methyl-3-oxopentanoyl-[ACP] + CO2 + CoA [RHEA:42268]
  butanoyl-CoA + malonyl-[ACP] + H(+) = 3-oxohexanoyl-[ACP] + CO2 + CoA [RHEA:42248]
  hexanoyl-CoA + malonyl-[ACP] + H(+) = 3-oxooctanoyl-[ACP] + CO2 + CoA [RHEA:42256]
  3-methylbutanoyl-CoA + malonyl-[ACP] + H(+) = 5-methyl-3-oxohexanoyl-[ACP] + CO2 + CoA [RHEA:42272]
  propanoyl-CoA + malonyl-[ACP] + H(+) = 3-oxopentanoyl-[ACP] + CO2 + CoA [RHEA:42244]
  (2S)-2-methylbutanoyl-CoA + malonyl-[ACP] + H(+) = (4S)-4-methyl-3-oxohexanoyl-[ACP] + CO2 + CoA [RHEA:42276]
  heptanoyl-CoA + malonyl-[ACP] + H(+) = 3-oxononanoyl-[ACP] + CO2 + CoA [RHEA:42260]
  pentanoyl-CoA + malonyl-[ACP] + H(+) = 3-oxoheptanoyl-[ACP] + CO2 + CoA [RHEA:42252]
Member: 3-oxoacyl-[acyl-carrier-protein] reductase (EC 1.1.1.100). Genes: HM131_11945 (A0A1W5ZW50)
  a (3R)-hydroxyacyl-[ACP] + NADP(+) = a 3-oxoacyl-[ACP] + NADPH + H(+) [RHEA:17397]
Member: beta-ketoacyl-[acyl-carrier-protein] synthase I (EC 2.3.1.41); beta-ketoacyl-[acyl-carrier-protein] synthase II (EC 2.3.1.179). Genes: HM131_14765 (A0A1W5ZXH5)
  a fatty acyl-[ACP] + malonyl-[ACP] + H(+) = a 3-oxoacyl-[ACP] + holo-[ACP] + CO2 [RHEA:22836]
  (9Z)-hexadecenoyl-[ACP] + malonyl-[ACP] + H(+) = 3-oxo-(11Z)-octadecenoyl-[ACP] + holo-[ACP] + CO2 [RHEA:55040]
Other members. Genes: HM131_01840 (A0A1W5ZQS7), HM131_05235 (A0A1W5ZSK0), HM131_09710 (A0A1W5ZUV1), acpP (HM131_11940, A0A1W5ZW62)

Pathway: fatty acid biosynthesis (lipid metabolism) in Halobacillus mangrovi.
